Serine biosynthesis in Kosakonia sacchari SP1

Genome GCF_000300455.3 (Gammaproteobacteria); 4 of 4 orthologous groups present.

- SerA, Phosphoglycerate dehydrogenase (COG0111; EC 1.1.1.95): C813_RS26855 (WP_017457601.1, 410 aa), C813_RS30175 (WP_017458630.1, 378 aa), C813_RS36945 (WP_017456364.1, 312 aa)
  (2R)-3-phosphoglycerate + NAD(+) = 3-phosphooxypyruvate + NADH + H(+)
- SerC, Phosphoserine aminotransferase (COG1932; EC 2.6.1.52): C813_RS37835 (WP_017456185.1, 361 aa)
  (1) O-phospho-L-serine + 2-oxoglutarate = 3-phosphooxypyruvate + L-glutamate. (2) 4-(phosphooxy)-L-threonine + 2-oxoglutarate = (R)-3-hydroxy-2-oxo-4-phosphooxybutanoate + L-glutamate
- SerB, Phosphoserine phosphatase (COG0560; EC 3.1.3.3): C813_RS29080 (WP_017459029.1, 211 aa), C813_RS42510 (WP_017457847.1, 323 aa)
  (1) O-phospho-L-serine + H2O = L-serine + phosphate. (2) O-phospho-D-serine + H2O = D-serine + phosphate
- GlyA, Glycine/serine hydroxymethyltransferase (COG0112; EC 2.1.2.1): C813_RS29125 (WP_017459021.1, 417 aa)
  (6R)-5,10-methylene-5,6,7,8-tetrahydrofolate + glycine + H2O = (6S)-5,6,7,8-tetrahydrofolate + L-serine
